Pathway: retromer-mediated pathway
Species: Sus scrofa
Database: Rat Genome Database Pathway Ontology annotations
Description: The retromer complex is an important system for the selective cargo sorting for the endosome export pathways, primarily via the retrograde, but also the recycling pathway.
Identifier: PW:0002430
Parent terms: is a endosomal sorting pathway; part of endosome export pathway
Child terms with annotated genes: altered retromer-mediated pathway (2)
Evidence codes: ISO sequence orthology

Genes annotated directly (18):
- VPS35 (VPS35 retromer complex component): ISO PMID:25619244
- TBC1D5 (TBC1 domain family member 5): ISO PMID:25619244
- SNX5 (sorting nexin 5): ISO PMID:25619244
- WASHC5 (WASH complex subunit 5): ISO PMID:25619244
- WASHC3 (WASH complex subunit 3): ISO PMID:25619244
- SNX1 (sorting nexin 1): ISO PMID:25619244
- EHD1 (EH domain containing 1): ISO PMID:25619244
- SNX2 (sorting nexin 2): ISO PMID:25619244
- DNAJC13 (DnaJ heat shock protein family (Hsp40) member C13): ISO PMID:25619244
- WASHC1 (WASH complex subunit 1): ISO PMID:25619244
- VPS29 (VPS29 retromer complex component): ISO PMID:25619244
- SNX6 (sorting nexin 6): ISO PMID:25619244
- SNX3 (sorting nexin 3): ISO PMID:25619244
- VPS26B (VPS26 retromer complex component B): ISO PMID:25619244
- VPS26A (VPS26, retromer complex component A): ISO PMID:25619244
- WASHC4 (WASH complex subunit 4): ISO PMID:25619244
- ANKRD27 (ankyrin repeat domain 27): ISO PMID:25619244
- SNX27 (sorting nexin 27): ISO PMID:25619244
